One subsystem of EMBL GEMs Nitrolancea hollandica Lb, a genome-scale metabolic model of Nitrolancea hollandica Lb: 52 reactions and 39 genes.
The model file names no subsystems; reactions are grouped by the subsystem or pathway that their identifiers have in BiGG, VMH, KEGG or MetaCyc, so a group may be only a fragment of its pathway.

1. 2-dehydro-D-gluconate reductase (NADH)
   H+ + NADH + 2-Dehydro-D-gluconate → D-Gluconate + NAD+  (cytosol)
   Genes: WP_008474715.1

2. Gluconokinase, EC 2.7.1.12
   ATP + D-Gluconate → 6-Phospho-D-gluconate + ADP + H+  (cytosol)
   Genes: WP_008477621.1

3. 2-dehydro-D-gluconate reductase (NADPH), EC 1.1.1.215
   H+ + NADPH + 2-Dehydro-D-gluconate → D-Gluconate + NADP+  (cytosol)
   Genes: WP_008474715.1

4. Adenosine hydrolase, EC 3.2.2.8
   Adenosine + H2O → Adenine + D-Ribose  (cytosol)
   Genes: WP_008475444.1

5. Ribokinase, EC 2.7.1.15
   ATP + D-Ribose → ADP + H+ + Alpha-D-Ribose 5-phosphate  (cytosol)

6. Phosphopentomutase, EC 5.4.2, 5.4.2.2, 5.4.2.7
   Alpha-D-Ribose 1-phosphate ⇌ Alpha-D-Ribose 5-phosphate  (cytosol)
   Genes: WP_008480166.1

7. Ribose 5-phosphate phosphatase
   H2O + Alpha-D-Ribose 5-phosphate → Phosphate + D-Ribose  (cytosol)
   Genes: WP_008474719.1

8. Aldehyde dehydrogenase (acetaldehyde, NAD), EC 1.2.1.5
   Acetaldehyde + H2O + NAD+ → Acetate + 2 H+ + NADH  (cytosol)
   Genes: WP_008474549.1

9. L-fucose isomerase, EC 5.3.1.3
   D Arabinose ⇌ D-Ribulose  (cytosol)
   Genes: WP_008481689.1

10. 3,5-cyclic-nucleotide phosphodiesterase
   H2O + Cyclic diguanosine monophosphate → H+ + 5-Phosphoguanylyl(3->5)guanosine  (cytosol)
   Genes: WP_008480525.1 or WP_008480817.1 or WP_051006728.1 or WP_083856795.1

11. Cytidine hydrolase, EC 3.2.2.8
   Cytidine + H2O → Cytosine + D-Ribose  (cytosol)
   Genes: WP_008475444.1

12. Glycerol-3-phosphate dehydrogenase (NADP), EC 1.1.1.94
   Glycerol 3-phosphate + NADP+ ⇌ Dihydroxyacetone phosphate + H+ + NADPH  (cytosol)

13. Tagatose-bisphosphate aldolase, EC 4.1.2.40
   D-Tagatose 1,6-biphosphate ⇌ Dihydroxyacetone phosphate + Glyceraldehyde 3-phosphate  (cytosol)
   Genes: WP_051006696.1

14. Glycerol-3-phosphatase, EC 3.1.3.21
   Glycerol 3-phosphate + H2O → Glycerol + Phosphate  (cytosol)
   Genes: WP_008474719.1

15. Galactokinase, EC 2.7.1.6
   ATP + D-Galactose ⇌ ADP + Alpha-D-Galactose 1-phosphate + H+  (cytosol)
   Genes: WP_008478428.1

16. Galactitol-1-phosphate dehydrogenase, EC 1.1.1.251, 1.1.1.
   Galactitol 1-phosphate + NAD+ ⇌ H+ + NADH + D-Tagatose 6-phosphate  (cytosol)

17. Phosphofructokinase, EC 2.7.1.56
   ATP + D-Tagatose 6-phosphate → ADP + H+ + D-Tagatose 1,6-biphosphate  (cytosol)

18. Hydroxypyruvate reductase (NADH), EC 1.1.1.81
   H+ + Hydroxypyruvate + NADH → (R)-Glycerate + NAD+  (cytosol)
   Genes: WP_008474715.1 or WP_008478501.1

19. Tartronate semialdehyde reductase, EC 1.1.1.60
   2-Hydroxy-3-oxopropanoate + H+ + NADH ⇌ (R)-Glycerate + NAD+  (cytosol)
   Genes: WP_008479477.1

20. Hydroxypyruvate reductase (NADPH), EC 1.1.1.81
   H+ + Hydroxypyruvate + NADPH → (R)-Glycerate + NADP+  (cytosol)
   Genes: WP_008474715.1

21. Ketoinositol reductase
   Myo-Inositol + NADP+ ⇌ H+ + NADPH + 2-Inosose  (cytosol)
   Genes: WP_008480175.1

22. Methylisocitrate lyase, EC 4.1.3.30
   Methylisocitrate ⇌ Pyruvate + Succinate  (cytosol)

23. Methylmalonyl-CoA mutase, EC 5.4.99.2
   Succinyl-CoA → (R)-Methylmalonyl-CoA  (cytosol)
   Genes: WP_008478543.1 and WP_040667576.1

24. Methylmalonyl-CoA epimerase, EC 5.1.99.1
   (R)-Methylmalonyl-CoA ⇌ (S)-Methylmalonyl-CoA  (cytosol)
   Genes: WP_008478685.1

25. Methylmalonyl-CoA decarboxylase, EC 4.1.1.9
   H+ + (S)-Methylmalonyl-CoA → CO2 + Propanoyl-CoA  (cytosol)

26. 2-methylcitrate synthase, EC 2.3.3.5
   H2O + Oxaloacetate + Propanoyl-CoA → 2-Methylcitrate + CoA + H+  (cytosol)
   Genes: WP_008478034.1

27. Phosphate acetyltransferase, EC 2.3.1.8
   Phosphate + Propanoyl-CoA → CoA + Propanoyl phosphate  (cytosol)

28. Propionate kinase, EC 2.7.2.15
   ADP + Propanoyl phosphate ⇌ ATP + Propionate (n-C3:0)  (cytosol)
   Genes: WP_008479087.1

29. Acetate-CoA ligase (ADP-forming), EC 6.2.1.13
   ATP + CoA + Propionate (n-C3:0) → ADP + Phosphate + Propanoyl-CoA  (cytosol)
   Genes: WP_008480540.1

30. Phosphoglycolate phosphatase, EC 3.1.3.18
   2-Phosphoglycolate + H2O → Glycolate + Phosphate  (cytosol)
   Genes: WP_008474576.1 or WP_008475084.1 or WP_083856780.1

31. Glycolate oxidase
   Glycolate + Ubiquinone-8 → Glyoxylate + Ubiquinol-8  (cytosol)
   Genes: WP_040668343.1 and WP_051006746.1 and WP_083856767.1

32. Glycolate oxidase
   Glycolate + Menaquinone 8 → Glyoxylate + Menaquinol 8  (cytosol)
   Genes: WP_040668343.1 and WP_051006746.1 and WP_083856767.1

33. Glycolate oxidase
   2-Demethylmenaquinone 8 + Glycolate → 2-Demethylmenaquinol 8 + Glyoxylate  (cytosol)
   Genes: WP_040668343.1 and WP_051006746.1 and WP_083856767.1

34. Phosphomannomutase, EC 5.4.2.8
   D-Mannose 1-phosphate ⇌ D-Mannose 6-phosphate  (cytosol)
   Genes: WP_008480166.1

35. Mannose-6-phosphate isomerase, EC 5.3.1.8
   D-Mannose 6-phosphate ⇌ D-Fructose 6-phosphate  (cytosol)
   Genes: WP_008475142.1 or WP_008477518.1

36. UDPglucose 4-epimerase, EC 5.1.3.2
   UDPglucose ⇌ UDPgalactose  (cytosol)
   Genes: WP_008478378.1 or WP_040669066.1

37. Uridine hydrolase, EC 3.2.2.3
   H2O + Uridine → D-Ribose + Uracil  (cytosol)
   Genes: WP_008475444.1

38. Amylomaltase (maltotriose), EC 2.4.1.25
   Maltose + Maltotriose → D-Glucose + Maltotetraose  (cytosol)
   Genes: WP_008474599.1

39. Amylomaltase (maltotetraose), EC 2.4.1.25
   Maltose + Maltotetraose → D-Glucose + Maltopentaose  (cytosol)
   Genes: WP_008474599.1

40. Amylomaltase (maltopentaose), EC 2.4.1.25
   Maltose + Maltopentaose → D-Glucose + Maltohexaose  (cytosol)
   Genes: WP_008474599.1

41. Amylomaltase (maltohexaose), EC 2.4.1.25
   Maltose + Maltohexaose → D-Glucose + Maltoheptaose  (cytosol)
   Genes: WP_008474599.1

42. Maltodextrin phosphorylase (maltoheptaose), EC 2.4.1.1
   Maltoheptaose + Phosphate ⇌ D-Glucose 1-phosphate + Maltohexaose  (cytosol)

43. Maltodextrin phosphorylase (maltohexaose), EC 2.4.1.1
   Maltohexaose + Phosphate ⇌ D-Glucose 1-phosphate + Maltopentaose  (cytosol)

44. Phosphoglucomutase, EC 5.4.2.5
   D-Glucose 1-phosphate ⇌ D-Glucose 6-phosphate  (cytosol)
   Genes: WP_008480166.1 or WP_040668477.1

45. Alpha,alpha-trehalose-phosphate synthase (UDP-forming), EC 2.4.1.15
   D-Glucose 6-phosphate + UDPglucose → H+ + Alpha,alpha'-Trehalose 6-phosphate + UDP  (cytosol)
   Genes: WP_008478332.1

46. Trehalose-6-phosphate hydrolase, EC 3.2.1.93
   H2O + Alpha,alpha'-Trehalose 6-phosphate → D-Glucose 6-phosphate + D-Glucose  (cytosol)
   Genes: WP_008480772.1

47. Maltooligosyltrehalose synthase (maltopentaose)
   Maltopentaose → Maltotriosyltrehalose  (cytosol)

48. Maltooligosyltrehalose trehalohydrolase (maltotriosyltrehalose)
   H2O + Maltotriosyltrehalose → Maltotriose + Trehalose  (cytosol)

49. Maltose trehalose isomerase, EC 5.4.99.16
   Trehalose ⇌ Maltose  (cytosol)
   Genes: WP_040668718.1

50. Alpha,alpha-trehalase, EC 3.2.1.28
   H2O + Trehalose → 2 D-Glucose  (cytosol)
   Genes: WP_083856692.1

51. Formyl-CoA Transferase, EC 2.8.3.16
   Formyl-CoA + Oxalate ⇌ Formate + Oxalyl-CoA  (cytosol)
   Genes: WP_040667636.1

52. Oxalyl-CoA decarboxylase, EC 4.1.1.8
   H+ + Oxalyl-CoA → CO2 + Formyl-CoA  (cytosol)

Subsystem: Alternate Carbon Metabolism